L-cysteine biosynthesis in Rhabdobacter roseus

Class: Amino-acid biosynthesis. Proteins placed by automatic annotation (unreviewed entries).

Sub-pathway: L-cysteine from L-homocysteine and L-serine
Step 1 of 2: cystathionine beta-synthase (EC 4.2.1.22). Genes: HNQ92_003265 (A0A840TTX0)
  L-homocysteine + L-serine = L,L-cystathionine + H2O [RHEA:10112]

Sub-pathway: L-cysteine from L-serine
Step 2 of 2: cysteine synthase (EC 2.5.1.47). Genes: HNQ92_003243 (A0A840TQB7)
  O-acetyl-L-serine + hydrogen sulfide = L-cysteine + acetate [RHEA:14829]
